Path2Models BMID000000140919: Drug metabolism - other enzymes
Organism: Xenopus laevis
18 reactions and 21 genes.
The model assigns no subsystems; reactions are grouped by the KEGG pathway of their KEGG reaction, so a group may be only a fragment of its pathway. Arrows are two-way because the pipeline did not curate directions.

reaction | equation | compartment | EC | gene rule | PMID
S-Adenosyl-L-methionine:thiopurine S-methyltransferase | H(+) + 6-methylthiopurine + S-adenosyl-L-homocysteine <=> purine-6-thiol + S-adenosyl-L-methionine | intracellular | 2.1.1.67 | tpmt.L | -
6-thioinosine 5'-monophosphate:diphosphate phospho-D-ribosyltransferase | purine-6-thiol + 5-phosphoribosyl diphosphate <=> diphosphate(3-) + 6-Thioinosine 5'-monophosphate | intracellular | 2.4.2.8 | hprt1.L | -
S-adenosyl-L-methionine:6-thioinosine 5'-monophosphate S-methyltransferase | H(+) + S-adenosyl-L-homocysteine + 6-Methylthioinosine-5'-monophosphate <=> S-adenosyl-L-methionine + 6-Thioinosine 5'-monophosphate | intracellular | 2.1.1.67 | tpmt.L | -
inosine triphosphate pyrophosphatase | H2O + 6-Thioinosine-5'-triphosphate <=> H(+) + diphosphate(3-) + 6-Thioinosine 5'-monophosphate | intracellular | 3.6.1.19 | itpa.S | -
6-thioinosine 5'-monophosphate:NAD+ oxidoreductase | H2O + NAD(+) + 6-Thioinosine 5'-monophosphate <=> H(+) + NADH(2-) + 6-Thioxanthine 5'-monophosphate | intracellular | 1.1.1.205 | impdh1.L or impdh2.S or impdh2.L | -
6-methylthiopurine 5'-monophosphate ribonucleotide:diphosphate phospho-D-ribosyltransferase | 6-methylthiopurine + 5-phosphoribosyl diphosphate <=> diphosphate(3-) + 6-Methylthioinosine-5'-monophosphate | intracellular | 2.4.2.8 | hprt1.L | -
6-thioguanosine monophosphate:diphosphate phospho-D-ribosyltransferase | diphosphate(3-) + 6-Thioguanosine monophosphate <=> Thioguanine + 5-phosphoribosyl diphosphate | intracellular | 2.4.2.8 | hprt1.L | -
5-fluorouridine monophosphate:diphosphate phospho-alpha-D-ribosyl-transferase | 5-phosphoribosyl diphosphate + 5-FU <=> diphosphate(3-) + 5-Fluorouridine monophosphate | intracellular | 2.4.2.10, 2.4.2.9 | umps.L | -
ATP:5-fluorouridine 5'-phosphotransferase | ATP + 5-fluorouridine <=> ADP + 5-Fluorouridine monophosphate | intracellular | 2.7.1.48 | uck1.S or uck1.L or uck2.S or uckl1.L | -
S-adenosyl-L-methionine:6-thioguanosine monophosphate S-methyltransferase | H(+) + S-adenosyl-L-homocysteine + 6-Methylthioguanosine monophosphate <=> S-adenosyl-L-methionine + 6-Thioguanosine monophosphate | intracellular | 2.1.1.67 | tpmt.L | -
5-fluorouridine:phosphate alpha-D-ribosyltransferase | 5-fluorouridine + phosphate <=> alpha-D-ribose 1-phosphate(2-) + 5-FU | intracellular | 2.4.2.3 | upp2.S | -
5,6-dihydro-5-fluorouracil:NADP+ 5-oxidoreductase | H(+) + NADPH + 5-FU <=> NADP(+) + 5,6-Dihydro-5-fluorouracil | intracellular | 1.3.1.1, 1.3.1.2 | dpyd.L | -
5,6-dihydro-5-fluorouracil amidohydrolase | H2O + 5,6-Dihydro-5-fluorouracil <=> H(+) + 2-Fluoro-3-ureidopropionic acid | intracellular | 3.5.2.2 | dpys.L | -
alpha-fluoro-beta-ureidopropionic acid amidohydrolase | 2 H(+) + H2O + 2-Fluoro-3-ureidopropionic acid <=> alpha-Fluoro-beta-alanine + CO(2) + NH4(+) | intracellular | 3.5.1.6 | upb1.S | -
R08225 | Succinic aldehyde + H2O + an oxidized flavoprotein + 5-FU <=> a reduced flavoprotein + dioxygen + Tegafur | intracellular | 1.14.14.1 | cyp2a6.9.L or cyp2a6.8.L | -
R08257 | glutaraldehyde + 2 H2O + 2 an oxidized flavoprotein + NPC <=> 2 a reduced flavoprotein + 2 dioxygen + Irinotecan | intracellular | 1.14.14.1 | cyp3a4.2.L or cyp3a4.L or cyp3a5.L | -
R08256 | APC <=> Irinotecan | intracellular | 1.14.14.1 | cyp3a4.2.L or cyp3a4.L or cyp3a5.L | -
ATP:5-fluorodeoxyuridine 5'-phosphotransferase | H(+) + F-dUMP + ADP <=> ATP + 5-fluoro-2'-deoxyuridine | intracellular | 2.7.1.21 | tk2.S | -